Pathway: O-Antigen repeat unit biosynthesis - Congregibacter variabilis
KEGG pathway cvb00542
Organism: Congregibacter variabilis (Prokaryotes > Bacteria > other Gammaproteobacteria > Congregibacter)
Genes are placed on KEGG's reference pathway by orthology. The organism may not use every step.
Class: Metabolism > Glycan biosynthesis and metabolism

[Genes]
* R0135_03755: hypothetical protein [K02851; EC 2.7.8.33, 2.7.8.35]
